LPS lipid A biosynthesis in Methyloglobulus morosus KoM1

Class: Bacterial outer membrane biogenesis. Proteins placed by automatic annotation (unreviewed entries).

Member: glucosamine-1-phosphate N-acetyltransferase (EC 2.3.1.157); UDP-N-acetylglucosamine diphosphorylase (EC 2.7.7.23). Genes: glmU (MGMO_115c00130, V5C349)
  alpha-D-glucosamine 1-phosphate + acetyl-CoA = N-acetyl-alpha-D-glucosamine 1-phosphate + CoA + H(+) [RHEA:13725]
  N-acetyl-alpha-D-glucosamine 1-phosphate + UTP + H(+) = UDP-N-acetyl-alpha-D-glucosamine + diphosphate [RHEA:13509]
Member: UDP-3-O-(3-hydroxymyristoyl)glucosamine N-acyltransferase (EC 2.3.1.191). Genes: lpxD (MGMO_174c00060, V5B188)
  a UDP-3-O-[(3R)-3-hydroxyacyl]-alpha-D-glucosamine + a (3R)-hydroxyacyl-[ACP] = a UDP-2-N,3-O-bis[(3R)-3-hydroxyacyl]-alpha-D-glucosamine + holo-[ACP] + H(+) [RHEA:53836]
Member: lipid-A-disaccharide synthase (EC 2.4.1.182). Genes: lpxB (MGMO_26c00300, V5C970)
  a lipid X + a UDP-2-N,3-O-bis[(3R)-3-hydroxyacyl]-alpha-D-glucosamine = a lipid A disaccharide + UDP + H(+) [RHEA:67828]
